16S rRNA modification in Terrisporobacter hibernicus MCA3

Genome GCF_020809405.1 (Clostridia); 10 of 16 orthologous groups present.

- RsmA, 16S rRNA A1518 and A1519 N6-dimethyltransferase RsmA/KsgA/DIM1 (COG0030; EC 2.1.1.182): JW646_RS08345 (WP_074919714.1, 290 aa)
- RsmB, 16S rRNA C967 or C1407 C5-methylase, RsmB/RsmF family (COG0144; EC 2.1.1.176): JW646_RS14350 (WP_148556254.1, 441 aa)
- RsmD, 16S rRNA G966 N2-methylase RsmD (COG0742; EC 2.1.1.171): JW646_RS14405 (WP_148556261.1, 184 aa)
- RsmE, 16S rRNA U1498 N3-methylase RsmE (COG1385; EC 2.1.1.193): JW646_RS13145 (WP_074914842.1, 250 aa)
- RsmG, 16S rRNA G527 N7-methylase RsmG (COG0357; EC 2.1.1.170): JW646_RS09425 (WP_228417309.1, 239 aa)
- RmsH, 16S rRNA C1402 N4-methylase RsmH (COG0275; EC 2.1.1.199): JW646_RS14035 (WP_148556222.1, 312 aa)
- RsmI, 16S rRNA C1402 (ribose-2'-O) methylase RsmI (COG0313; EC 2.1.1.198): JW646_RS08480 (WP_074919738.1, 277 aa)
- RimM, 16S rRNA maturation factor RimM (COG0806): JW646_RS14790 (WP_074915418.1, 171 aa)
- RsuA, 16S rRNA U516 or 23S rRNA U2605 pseudouridylate synthase RsuA (COG1187; EC 5.4.99.19): JW646_RS10590 (WP_228415176.1, 240 aa), JW646_RS18065 (WP_148556724.1, 237 aa)
- YbeY, 16S rRNA maturation RNase YbeY (COG0319): JW646_RS13190 (WP_074914857.1, 153 aa)
Not found in this genome: RsmC (COG2813), IMP4 (COG2136), Nop10 (COG2260), Tsr3 (COG2042), GAR1 (COG3277), RlmE (COG0293)
